Organism: Ictidomys tridecemlineatus
Source: Rat Genome Database Pathway Ontology annotations
Evidence codes: ISO sequence orthology

Genes annotated directly: ISO from SMPDB (30):
- Atp1b1 (ATPase Na+/K+ transporting subunit beta 1)
- Scn1b (sodium voltage-gated channel beta subunit 1)
- Drd1 (dopamine receptor D1)
- Oprm1 (opioid receptor mu 1)
- Atp1a1 (ATPase Na+/K+ transporting subunit alpha 1)
- Kcnd2 (potassium voltage-gated channel subfamily D member 2)
- Atp1b3 (ATPase Na+/K+ transporting subunit beta 3)
- Grin1 (glutamate ionotropic receptor NMDA type subunit 1)
- Fxyd2 (FXYD domain containing ion transport regulator 2)
- Pcsk2 (proprotein convertase subtilisin/kexin type 2)
- Chrna4 (cholinergic receptor nicotinic alpha 4 subunit)
- Cacnb1 (calcium voltage-gated channel auxiliary subunit beta 1)
- Pomc (proopiomelanocortin)
- Slc6a2 (solute carrier family 6 member 2)
- Grin3a (glutamate ionotropic receptor NMDA type subunit 3A)
- Slc6a4 (solute carrier family 6 member 4)
- LOC101966570 (sodium/potassium-transporting ATPase subunit alpha-2)
- Htr1a (5-hydroxytryptamine receptor 1A)
- Adra1a (adrenoceptor alpha 1A)
- Atp1b4 (ATPase Na+/K+ transporting family member beta 4)
- Grin2a (glutamate ionotropic receptor NMDA type subunit 2A)
- Kcnip2 (potassium voltage-gated channel interacting protein 2)
- Chrnb2 (cholinergic receptor nicotinic beta 2 subunit)
- Cacna2d2 (calcium voltage-gated channel auxiliary subunit alpha2delta 2)
- LOC101966280 (sodium/potassium-transporting ATPase subunit alpha-4)
- Slc6a3 (solute carrier family 6 member 3)
- Atp1b2 (ATPase Na+/K+ transporting subunit beta 2)
- Cacna1a (calcium voltage-gated channel subunit alpha1 A)
- Scn10a (sodium voltage-gated channel alpha subunit 10)
- Atp1a3 (ATPase Na+/K+ transporting subunit alpha 3)

Pathway: bupivacaine pharmacodynamics pathway
The pathway of bupivacaine-target interaction and of the biochemical or physiological responses to drug. It acts mainly as a voltage-gated sodium channel blocker. Genetic variations can cause differences in the response of the organism to the drug.
Identifier: PW:0002194
Parent terms: is a bupivacaine drug pathway
